D-Amino acid metabolism - Pectobacterium brasiliense
KEGG pathway pbra00470
Organism: Pectobacterium brasiliense (Prokaryotes > Bacteria > Enterobacteria > Pectobacterium)
The steps and any description are KEGG's general ones. This genome's genes are matched to them by orthology.
Class: Metabolism > Metabolism of other amino acids

Reactions
* D-Ornithine <=> 5-Amino-2-oxopentanoic acid. D-Ornithine + 2-Oxo acid <=> 5-Amino-2-oxopentanoic acid + D-Amino acid (R02459, EC 2.6.1.21). Catalysed by D-alanine transaminase: B5S52_07130.
* D-Arginine <=> 5-Guanidino-2-oxopentanoate. D-Arginine + 2-Oxo acid <=> 5-Guanidino-2-oxopentanoate + D-Amino acid (R02924, EC 2.6.1.21). Catalysed by D-alanine transaminase: B5S52_07130.
* L-Arginine <=> D-Arginine (R00567, EC 5.1.1.10). Catalysed by amino-acid racemase: B5S52_15750.
* L-Alanine <=> D-Alanine (R00401, EC 5.1.1.1). Catalysed by alanine racemase: B5S52_04260.
* D-Alanine <=> Pyruvate. D-Alanine + 2-Oxoglutarate <=> Pyruvate + D-Glutamate (R01148, EC 2.6.1.21). Catalysed by D-alanine transaminase: B5S52_07130.
* D-Alanine => D-Alanyl-D-alanine. ATP + 2 D-Alanine <=> ADP + Orthophosphate + D-Alanyl-D-alanine (R01150, EC 6.3.2.4). Catalysed by D-alanine-D-alanine ligase: ddl (B5S52_03545).
* D-Alanine <=> Pyruvate. D-Amino acid + Pyruvate <=> 2-Oxo acid + D-Alanine (R01344, EC 2.6.1.21). Catalysed by D-alanine transaminase: B5S52_07130.
* D-Alanine => O-D-Alanyl-poly(ribitol phosphate). ATP + D-Alanine + Poly(ribitol phosphate) <=> AMP + Diphosphate + O-D-Alanyl-poly(ribitol phosphate) (R02718, EC 6.1.1.13). Catalysed by D-alanine--poly(phosphoribitol) ligase subunit 1: B5S52_07090; D-alanine--poly(phosphoribitol) ligase subunit 2: B5S52_07095.
* L-Aspartate <=> D-Aspartate (R00491, EC 5.1.1.13). Catalysed by aspartate racemase: B5S52_14615.
* L-Glutamine <=> D-Glutamine (R00579, EC 5.1.1.10). Catalysed by amino-acid racemase: B5S52_15750.
* D-Glutamate => UDP-N-acetylmuramoyl-L-alanyl-D-glutamate. ATP + UDP-N-acetylmuramoyl-L-alanine + D-Glutamate <=> ADP + Orthophosphate + UDP-N-acetylmuramoyl-L-alanyl-D-glutamate (R02783, EC 6.3.2.9). Catalysed by UDP-N-acetylmuramoylalanine--D-glutamate ligase: B5S52_03525.
* N-Acetyl-D-glutamate <=> N-Acetyl-L-glutamate (R13097, EC 5.1.1.25). Catalysed by L-Ala-D/L-Glu epimerase / N-acetyl-D-glutamate racemase: B5S52_07135, B5S52_21175.
* L-Glutamate <=> D-Glutamate (R00260, EC 5.1.1.3). Catalysed by glutamate racemase: B5S52_00980.
* L-Serine <=> D-Serine (R00589, EC 5.1.1.10). Catalysed by amino-acid racemase: B5S52_15750.
* L-Ornithine <=> D-Ornithine (R00672, EC 5.1.1.10). Catalysed by amino-acid racemase: B5S52_15750.
* D-Phenylalanine => Phenylpyruvate. D-Phenylalanine + H2O + Quinone <=> Phenylpyruvate + Ammonia + Hydroquinone (R01374, EC 1.4.5.1). Catalysed by D-amino-acid dehydrogenase: B5S52_11855.
* D-Phenylalanine <=> Phenylpyruvate. D-Phenylalanine + 2-Oxoglutarate <=> Phenylpyruvate + D-Glutamate (R01582, EC 2.6.1.21). Catalysed by D-alanine transaminase: B5S52_07130.
* L-Cysteine <=> D-Cysteine (R00903, EC 5.1.1.10). Catalysed by amino-acid racemase: B5S52_15750.
* LL-2,6-Diaminoheptanedioate <=> meso-2,6-Diaminoheptanedioate (R02735, EC 5.1.1.7). Catalysed by diaminopimelate epimerase: B5S52_01310.
* meso-2,6-Diaminoheptanedioate => L-Lysine. meso-2,6-Diaminoheptanedioate <=> L-Lysine + CO2 (R00451, EC 4.1.1.20). Catalysed by diaminopimelate decarboxylase: B5S52_01675, B5S52_04310.
* L-Lysine <=> D-Lysine (R00460, EC 5.1.1.10). Catalysed by amino-acid racemase: B5S52_15750.
* D-Lysine => 6-Amino-2-oxohexanoate. D-Lysine + 2-Oxo acid <=> 6-Amino-2-oxohexanoate + D-Amino acid (R02851, EC 2.6.1.21). Catalysed by D-alanine transaminase: B5S52_07130.
